Ubiquinone and other terpenoid-quinone biosynthesis - Stratiformator vulcanicus
KEGG pathway svp00130
Organism: Stratiformator vulcanicus (Prokaryotes > Bacteria > Planctomycetota > Stratiformator)
Genes are placed on KEGG's reference pathway by orthology. The organism may not use every step.
Only part of this genome's gene assignments is listed here.
Class: Metabolism > Metabolism of cofactors and vitamins

[Menaquinone biosynthesis, futalosine pathway (module M00930, partly present)]
1. Chorismate => 3-[(1-Carboxyvinyl)oxy]benzoate. Reaction R10666.
2. 3-[(1-Carboxyvinyl)oxy]benzoate => 6-Amino-6-deoxyfutalosine. S-Adenosyl-L-methionine + 3-[(1-Carboxyvinyl)oxy]benzoate + H2O <=> 6-Amino-6-deoxyfutalosine + L-Methionine + HCO3- (R10667, EC 2.5.1.120). Catalysed by aminodeoxyfutalosine synthase: mqnE_2 (Pan189_40360).
3. 6-Amino-6-deoxyfutalosine => Futalosine. 6-Amino-6-deoxyfutalosine + H2O <=> Futalosine + Ammonia (R10695, EC 3.5.4.40). Catalysed by aminodeoxyfutalosine deaminase: Pan189_39650.
4. Futalosine => Dehypoxanthine futalosine. Reaction R08587.
5. Dehypoxanthine futalosine => Cyclic dehypoxanthine futalosine. Dehypoxanthine futalosine + S-Adenosyl-L-methionine <=> Cyclic dehypoxanthine futalosine + 5'-Deoxyadenosine + L-Methionine (R08588, EC 1.21.98.1). Catalysed by cyclic dehypoxanthinyl futalosine synthase: mqnE_1 (Pan189_39620).
6. Cyclic dehypoxanthine futalosine => 1,4-Dihydroxy-6-naphthoate. Cyclic dehypoxanthine futalosine <=> 1,4-Dihydroxy-6-naphthoate + Glycerone (R08589, EC 4.1.99.29). Catalysed by 5,8-dihydroxy-2-naphthoate synthase: mqnD (Pan189_10500).

[Further reactions]
  4-Hydroxybenzoate + all-trans-Polyprenyl diphosphate => 4-Hydroxy-3-polyprenylbenzoate. all-trans-Polyprenyl diphosphate + 4-Hydroxybenzoate <=> 4-Hydroxy-3-polyprenylbenzoate + Diphosphate (R05000, EC 2.5.1.39). Catalysed by 4-hydroxybenzoate polyprenyltransferase: Pan189_40410.
  2-Methoxy-6-all-trans-polyprenyl-1,4-benzoquinol => 5-Methoxy-2-methyl-3-(all-trans-polyprenyl)benzene-1,4-diol. S-Adenosyl-L-methionine + 2-Methoxy-6-all-trans-polyprenyl-1,4-benzoquinol <=> S-Adenosyl-L-homocysteine + 5-Methoxy-2-methyl-3-(all-trans-polyprenyl)benzene-1,4-diol (R09737, EC 2.1.1.201). Catalysed by demethylmenaquinone methyltransferase / 2-methoxy-6-polyprenyl-1,4-benzoquinol methylase: ubiE_2 (Pan189_29120).
  Demethylmenaquinol => Menaquinol. Demethylmenaquinol + S-Adenosyl-L-methionine <=> Menaquinol + S-Adenosyl-L-homocysteine (R09736, EC 2.1.1.163). Catalysed by demethylmenaquinone methyltransferase / 2-methoxy-6-polyprenyl-1,4-benzoquinol methylase: ubiE_2.
  4-Hydroxy-3-polyprenylbenzoate => 2-Polyprenylphenol. 2-Polyprenylphenol + CO2 <=> 4-Hydroxy-3-polyprenylbenzoate (R04985, EC 4.1.1.98). Catalysed by 4-hydroxy-3-polyprenylbenzoate decarboxylase: Pan189_34850; flavin prenyltransferase: Pan189_29110.
  Phylloquinone => Phylloquinol. Phylloquinone + NADH + H+ <=> Phylloquinol + NAD+ (R03816, EC 1.6.5.2). Catalysed by NAD(P)H dehydrogenase (quinone): qorB (Pan189_39080).
  Menaquinone => Menaquinol. Menaquinone + H+ + NADH <=> Menaquinol + NAD+ (R02964, EC 1.6.5.2). Catalysed by NAD(P)H dehydrogenase (quinone): qorB.
  4-Hydroxybenzoyl-CoA => 4-Hydroxybenzoate. 4-Hydroxybenzoyl-CoA + H2O <=> 4-Hydroxybenzoate + CoA (R01301, EC 3.1.2.23). Catalysed by 4-hydroxybenzoyl-CoA thioesterase: Pan189_18240.
  2-Polyprenyl-6-methoxy-1,4-benzoquinone + S-Adenosyl-L-methionine <=> 2-Polyprenyl-3-methyl-6-methoxy-1,4-benzoquinone + S-Adenosyl-L-homocysteine (R08774). Catalysed by demethylmenaquinone methyltransferase / 2-methoxy-6-polyprenyl-1,4-benzoquinol methylase: ubiE_2.
